Siroheme biosynthesis in Neisseria zalophi

Class: Porphyrin-containing compound metabolism. Proteins placed by automatic annotation (unreviewed entries).

Sub-pathway: precorrin-2 from uroporphyrinogen III
Step 1 of 1: uroporphyrinogen-III C-methyltransferase (EC 2.1.1.107); precorrin-2 dehydrogenase (EC 1.3.1.76); sirohydrochlorin ferrochelatase (EC 4.99.1.4). Genes: cobA (D0T92_04370, A0A5J6PU03)
  uroporphyrinogen III + 2 S-adenosyl-L-methionine = precorrin-2 + 2 S-adenosyl-L-homocysteine + H(+) [RHEA:32459]
  precorrin-2 + NAD(+) = sirohydrochlorin + NADH + 2 H(+) [RHEA:15613]
  siroheme + 2 H(+) = sirohydrochlorin + Fe(2+) [RHEA:24360]
